glycine degradation

Organism: Rosa multiflora
Source: RmultifloraCyc enzyme list, placed on PMN pathways by enzyme name (computationally predicted pathway/genome database)

Steps:
1. glycine + a tetrahydrofolate + NAD+ => a 5,10-methylenetetrahydrofolate + ammonium + CO2 + NADH (EC 1.4.1.27; GCVMULTI-RXN)
   enzyme: gcv system, encoded by RMU_SC0000116.1_G000004, RMU_SSC0000024.1_G000014
2. glycine + a 5,10-methylenetetrahydrofolate + H2O <=> L-serine + a tetrahydrofolate (EC 2.1.2.1; GLYOHMETRANS-RXN)
   enzyme: 5,10-methylenetetrahydrofolate:glycine hydroxymethyltransferase, encoded by RMU_SC0014097.1_G000001, RMU_SC0000029.1_G000053, RMU_SC0015730.1_G000001, RMU_SC0016269.1_G000001, RMU_SC0005327.1_G000009, RMU_SC0000324.1_G000020, RMU_SC0006510.1_G000006, RMU_SC0022178.1_G000001, RMU_SC0001498.1_G000007, RMU_SC0001870.1_G000018, RMU_SC0008298.1_G000001, RMU_CO8379585.1_G000001, RMU_CO8421897.1_G000001, RMU_CO8424867.1_G000001
3. L-serine => pyruvate + ammonium (EC 4.3.1.17; 4.3.1.17-RXN)
   enzyme: L-serine deaminase, encoded by RMU_SC0000665.1_G000017, RMU_SC0029767.1_G000001, RMU_SC0029768.1_G000001, RMU_SC0011520.1_G000003, RMU_SC0011574.1_G000006, RMU_SSC0000135.1_G000005

Genes (22): RMU_SC0000116.1_G000004, RMU_SSC0000024.1_G000014, RMU_SC0014097.1_G000001, RMU_SC0000029.1_G000053, RMU_SC0015730.1_G000001, RMU_SC0016269.1_G000001, RMU_SC0005327.1_G000009, RMU_SC0000324.1_G000020, RMU_SC0006510.1_G000006, RMU_SC0022178.1_G000001, RMU_SC0001498.1_G000007, RMU_SC0001870.1_G000018, RMU_SC0008298.1_G000001, RMU_CO8379585.1_G000001, RMU_CO8421897.1_G000001, RMU_CO8424867.1_G000001, RMU_SC0000665.1_G000017, RMU_SC0029767.1_G000001, RMU_SC0029768.1_G000001, RMU_SC0011520.1_G000003, RMU_SC0011574.1_G000006, RMU_SSC0000135.1_G000005

Identifier: PWY0-1608
Pathway class: Glycine Degradation
Evidence in the reference record: experimental
